A KEGG organism pathway
Organism: Salipiger abyssi (Prokaryotes > Bacteria > Alphaproteobacteria > Salipiger)
Derived from the reference map by orthology, which does not show that the pathway is active here.

## Reaction sequence 1
1) L-Aspartate => 4-Phospho-L-aspartate. ATP + L-Aspartate <=> ADP + 4-Phospho-L-aspartate (R00480, EC 2.7.2.4). Catalysed by aspartate kinase: Ga0080574_TMP1202, Ga0080574_TMP4670.
2) 4-Phospho-L-aspartate => L-Aspartate 4-semialdehyde. L-Aspartate 4-semialdehyde + Orthophosphate + NADP+ <=> 4-Phospho-L-aspartate + NADPH + H+ (R02291, EC 1.2.1.11). Catalysed by aspartate-semialdehyde dehydrogenase: Ga0080574_TMP2066.
3) L-Aspartate 4-semialdehyde => (2S,4S)-4-Hydroxy-2,3,4,5-tetrahydrodipicolinate. L-Aspartate 4-semialdehyde + Pyruvate <=> (2S,4S)-4-Hydroxy-2,3,4,5-tetrahydrodipicolinate + H2O (R10147, EC 4.3.3.7). Catalysed by 4-hydroxy-tetrahydrodipicolinate synthase: Ga0080574_TMP327, Ga0080574_TMP3594.
4) (2S,4S)-4-Hydroxy-2,3,4,5-tetrahydrodipicolinate => 2,3,4,5-Tetrahydrodipicolinate. 2,3,4,5-Tetrahydrodipicolinate + NAD+ + H2O <=> (2S,4S)-4-Hydroxy-2,3,4,5-tetrahydrodipicolinate + NADH + H+ (R04198, EC 1.17.1.8). Catalysed by 4-hydroxy-tetrahydrodipicolinate reductase: Ga0080574_TMP4763. Alternatively: 2,3,4,5-Tetrahydrodipicolinate + NADP+ + H2O <=> (2S,4S)-4-Hydroxy-2,3,4,5-tetrahydrodipicolinate + NADPH + H+ (R04199, EC 1.17.1.8). Catalysed by 4-hydroxy-tetrahydrodipicolinate reductase: Ga0080574_TMP4763.
5) 2,3,4,5-Tetrahydrodipicolinate => N-Succinyl-2-L-amino-6-oxoheptanedioate. Succinyl-CoA + 2,3,4,5-Tetrahydrodipicolinate + H2O <=> CoA + N-Succinyl-2-L-amino-6-oxoheptanedioate (R04365, EC 2.3.1.117). Catalysed by 2,3,4,5-tetrahydropyridine-2,6-dicarboxylate N-succinyltransferase: Ga0080574_TMP2419.
6) N-Succinyl-2-L-amino-6-oxoheptanedioate <=> N-Succinyl-LL-2,6-diaminoheptanedioate. N-Succinyl-LL-2,6-diaminoheptanedioate + 2-Oxoglutarate <=> N-Succinyl-2-L-amino-6-oxoheptanedioate + L-Glutamate (R04475, EC 2.6.1.17). Catalysed by acetylornithine/N-succinyldiaminopimelate aminotransferase: Ga0080574_TMP4794; N-succinyldiaminopimelate aminotransferase: Ga0080574_TMP842.
7) N-Succinyl-LL-2,6-diaminoheptanedioate => LL-2,6-Diaminoheptanedioate. N-Succinyl-LL-2,6-diaminoheptanedioate + H2O <=> Succinate + LL-2,6-Diaminoheptanedioate (R02734, EC 3.5.1.18). Catalysed by succinyl-diaminopimelate desuccinylase: Ga0080574_TMP1890, Ga0080574_TMP2414.
8) LL-2,6-Diaminoheptanedioate <=> meso-2,6-Diaminoheptanedioate (R02735, EC 5.1.1.7). Catalysed by diaminopimelate epimerase: Ga0080574_TMP2986.
9) meso-2,6-Diaminoheptanedioate => L-Lysine. meso-2,6-Diaminoheptanedioate <=> L-Lysine + CO2 (R00451, EC 4.1.1.20). Catalysed by diaminopimelate decarboxylase: Ga0080574_TMP2395.

## Further reactions
  N6-(L-1,3-Dicarboxypropyl)-L-lysine <=> L-Lysine. N6-(L-1,3-Dicarboxypropyl)-L-lysine + NAD+ + H2O <=> L-Lysine + 2-Oxoglutarate + NADH + H+ (R00715, EC 1.5.1.7). Catalysed by saccharopine dehydrogenase (NAD+, L-lysine forming): Ga0080574_TMP1229.
  meso-2,6-Diaminoheptanedioate => UDP-N-acetylmuramoyl-L-alanyl-gamma-D-glutamyl-meso-2,6-diaminopimelate. ATP + UDP-N-acetylmuramoyl-L-alanyl-D-glutamate + meso-2,6-Diaminoheptanedioate <=> ADP + Orthophosphate + UDP-N-acetylmuramoyl-L-alanyl-gamma-D-glutamyl-meso-2,6-diaminopimelate (R02788, EC 6.3.2.13). Catalysed by UDP-N-acetylmuramoyl-L-alanyl-D-glutamate--2,6-diaminopimelate ligase: Ga0080574_TMP1192.
  UDP-N-acetylmuramoyl-L-alanyl-gamma-D-glutamyl-meso-2,6-diaminopimelate => UDP-N-acetylmuramoyl-L-alanyl-D-glutamyl-6-carboxy-L-lysyl-D-alanyl-D-alanine. ATP + UDP-N-acetylmuramoyl-L-alanyl-gamma-D-glutamyl-meso-2,6-diaminopimelate + D-Alanyl-D-alanine <=> ADP + Orthophosphate + UDP-N-acetylmuramoyl-L-alanyl-D-glutamyl-6-carboxy-L-lysyl-D-alanyl-D-alanine (R04617, EC 6.3.2.10). Catalysed by UDP-N-acetylmuramoyl-tripeptide--D-alanyl-D-alanine ligase: Ga0080574_TMP1191.
  L-Homoserine <=> L-Aspartate 4-semialdehyde. L-Homoserine + NAD+ <=> L-Aspartate 4-semialdehyde + NADH + H+ (R01773, EC 1.1.1.3). Catalysed by homoserine dehydrogenase: Ga0080574_TMP866.
  L-Homoserine <=> L-Aspartate 4-semialdehyde. L-Homoserine + NADP+ <=> L-Aspartate 4-semialdehyde + NADPH + H+ (R01775, EC 1.1.1.3). Catalysed by homoserine dehydrogenase: Ga0080574_TMP866.

Name of this pathway: Lysine biosynthesis - Salipiger abyssi
KEGG pathway paby00300
Class: Metabolism > Amino acid metabolism

## Modules complete in this genome
  Lysine biosynthesis, succinyl-DAP pathway, aspartate => lysine (M00016)
